Organism: Oryza brachyantha
Source: MapMan bin assignment (PLAZA 5.0)

Genes assigned to this bin (2):
- LOC102713736 (elongator complex protein 5-like)
- OB03G17640

MapMan bin: RNA biosynthesis > RNA polymerase II-dependent transcription > transcription elongation > ELONGATOR transcription elongation complex > component ELP5
Identifier: 15.3.5.2.5
Parent bin: RNA biosynthesis > RNA polymerase II-dependent transcription > transcription elongation > ELONGATOR transcription elongation complex
